A KEGG organism pathway
Organism: Mumia qirimensis (Prokaryotes > Bacteria > Actinomycetota > Mumia)
Genes are placed on KEGG's reference pathway by orthology. The organism may not use every step.
Only part of this genome's gene assignments is listed here.

Genes
dnaK (AB3M34_20195): molecular chaperone DnaK [K04043]
groL (AB3M34_04635): chaperonin GroEL [K04077; EC 5.6.1.7]
groL (AB3M34_18310): chaperonin GroEL [K04077; EC 5.6.1.7]

This pathway is Integrated stress response (ISR) signaling pathway - Mumia qirimensis.
KEGG pathway mqr04156
Class: Cellular Processes > Cell growth and death
